A KEGG organism pathway
Organism: Actinomyces naeslundii (Prokaryotes > Bacteria > Actinomycetota > Actinomyces)
The steps and any description are KEGG's general ones. This genome's genes are matched to them by orthology.

Reaction sequence 1:
1. L-Serine => O-Acetyl-L-serine. L-Serine + Acetyl-CoA <=> O-Acetyl-L-serine + CoA (R00586, EC 2.3.1.30). Catalysed by serine O-acetyltransferase: ATCC27039_13950.
2. O-Acetyl-L-serine + Hydrogen sulfide => L-Cysteine. O-Acetyl-L-serine + Hydrogen sulfide <=> L-Cysteine + Acetate (R00897, EC 2.5.1.47). Catalysed by cysteine synthase: ATCC27039_13940.

Reaction sequence 2 (genes listed for only part of it):
1. Sulfate <=> Adenylyl sulfate. ATP + Sulfate <=> Diphosphate + Adenylyl sulfate (R00529, EC 2.7.7.4). Catalysed by sulfate adenylyltransferase subunit 1: cysN (ATCC27039_13570); sulfate adenylyltransferase subunit 2: cysD (ATCC27039_13560).
2. Adenylyl sulfate => 3'-Phosphoadenylyl sulfate. Reaction R00509. No gene is listed for this step.
3. 3'-Phosphoadenylyl sulfate => Sulfite. Thioredoxin + 3'-Phosphoadenylyl sulfate <=> Thioredoxin disulfide + Sulfite + Adenosine 3',5'-bisphosphate (R02021, EC 1.8.4.8). Catalysed by phosphoadenosine phosphosulfate reductase: cysH (ATCC27039_13550).
4. Sulfite <=> Hydrogen sulfide. Hydrogen sulfide + 6 Oxidized ferredoxin + 3 H2O <=> Sulfite + 6 Reduced ferredoxin + 6 H+ (R00859, EC 1.8.7.1). Catalysed by sulfite reductase (ferredoxin): nirA (ATCC27039_13540).

Further reactions:
* O-Succinyl-L-homoserine + Hydrogen sulfide => Succinate + L-Homocysteine. O-Succinyl-L-homoserine + Hydrogen sulfide <=> L-Homocysteine + Succinate (R01288, EC 2.5.1.48). Catalysed by cystathionine gamma-synthase: metB (ATCC27039_22420).
* L-Homoserine => O-Succinyl-L-homoserine. Succinyl-CoA + L-Homoserine <=> CoA + O-Succinyl-L-homoserine (R01777, EC 2.3.1.46). Catalysed by homoserine O-acetyltransferase/O-succinyltransferase: metX (ATCC27039_00560).
* Alkanesulfonate => Sulfite. Alkanesulfonate + Reduced FMN + Oxygen <=> Aldehyde + FMN + Sulfite + H2O (R07210, EC 1.14.14.5). Catalysed by FMN reductase: ATCC27039_15200.
* Methanesulfonic acid => Sulfite. Methanesulfonic acid + Reduced FMN + Oxygen <=> FMN + Sulfite + H2O + Formaldehyde (R10206, EC 1.14.14.34, 1.14.14.5). Catalysed by FMN reductase: ATCC27039_15200.

Other genes on the map:
* ATCC27039_10190: hypothetical protein [K15553]
* ATCC27039_10200: ABC transporter permease [K15554]
* ATCC27039_10210: ABC transporter ATP-binding protein [K15555; EC 7.6.2.14]

Name of this pathway: Sulfur metabolism - Actinomyces naeslundii
KEGG pathway ane00920
Class: Metabolism > Energy metabolism

Modules complete in this genome:
* Cysteine biosynthesis, serine => cysteine (M00021)
